Organism: Roseinatronobacter monicus. Proteins placed by automatic annotation (unreviewed entries).

Member: anhydro-N-acetylmuramic acid kinase (EC 2.7.1.170). Genes: anmK (BD293_1433, A0A543KCK4)
  1,6-anhydro-N-acetyl-beta-muramate + ATP + H2O = N-acetyl-D-muramate 6-phosphate + ADP + H(+) [RHEA:24952]

Pathway: peptidoglycan recycling (cell wall biogenesis) in Roseinatronobacter monicus.
